A KEGG organism pathway
Organism: Actinoplanes oblitus (Prokaryotes > Bacteria > Actinomycetota > Actinoplanes)
The steps and any description are KEGG's general ones. This genome's genes are matched to them by orthology.

Reaction sequence 1
1) UDP => dUDP. dUDP + Thioredoxin disulfide + H2O <=> Thioredoxin + UDP (R02018, EC 1.17.4.1). Catalysed by ribonucleoside-diphosphate reductase alpha chain: ACTOB_000462, ACTOB_007435; ribonucleoside-diphosphate reductase beta chain: ACTOB_000463.
2) dUDP <=> dUTP. ATP + dUDP <=> ADP + dUTP (R02331, EC 2.7.4.6). Catalysed by nucleoside-diphosphate kinase: ndk (ACTOB_001202).
3) dUTP => dUMP. dUTP + H2O <=> dUMP + Diphosphate (R02100, EC 3.6.1.23). Catalysed by dUTP diphosphatase: dut (ACTOB_007395).
4) dUMP => dTMP. dUMP + 5,10-Methylenetetrahydrofolate <=> Dihydrofolate + dTMP (R02101, EC 2.1.1.45). Catalysed by thymidylate synthase: ACTOB_007367.
5) dTMP => dTDP. ATP + dTMP <=> ADP + dTDP (R02094, EC 2.7.4.9). Catalysed by dTMP kinase: tmk (ACTOB_000289), tmk (ACTOB_003752), tmk (ACTOB_007865).
6) dTDP <=> dTTP. ATP + dTDP <=> ADP + dTTP (R02093, EC 2.7.4.6). Catalysed by nucleoside-diphosphate kinase: ndk.

Reaction sequence 2
1) UMP <=> UDP. ATP + UMP <=> ADP + UDP (R00158, EC 2.7.4.22). Catalysed by uridylate kinase: pyrH (ACTOB_007541).
2) UDP <=> UTP. ATP + UDP <=> ADP + UTP (R00156, EC 2.7.4.6). Catalysed by nucleoside-diphosphate kinase: ndk.
3) UTP => CTP. ATP + UTP + Ammonia <=> ADP + Orthophosphate + CTP (R00571, EC 6.3.4.2). Catalysed by CTP synthase: ACTOB_006614. Alternatively: ATP + UTP + L-Glutamine + H2O <=> ADP + Orthophosphate + CTP + L-Glutamate (R00573, EC 6.3.4.2). Catalysed by CTP synthase: ACTOB_006614.
4) CTP <=> CDP. ATP + CDP <=> ADP + CTP (R00570, EC 2.7.4.6). Catalysed by nucleoside-diphosphate kinase: ndk.

Reaction sequence 3
1) ADP => dADP. dADP + Thioredoxin disulfide + H2O <=> Thioredoxin + ADP (R02017, EC 1.17.4.1). Catalysed by ribonucleoside-diphosphate reductase alpha chain: ACTOB_000462, ACTOB_007435; ribonucleoside-diphosphate reductase beta chain: ACTOB_000463.
2) dADP => dATP. ATP + dADP <=> ADP + dATP (R01137, EC 2.7.4.6). Catalysed by nucleoside-diphosphate kinase: ndk.
3) New starting compound: GDP => dGDP. dGDP + Thioredoxin disulfide + H2O <=> GDP + Thioredoxin (R02019, EC 1.17.4.1). Catalysed by ribonucleoside-diphosphate reductase alpha chain: ACTOB_000462, ACTOB_007435; ribonucleoside-diphosphate reductase beta chain: ACTOB_000463.
4) dGDP => dGTP. ATP + dGDP <=> ADP + dGTP (R01857, EC 2.7.4.6). Catalysed by nucleoside-diphosphate kinase: ndk.
5) New starting compound: CDP => dCDP. dCDP + Thioredoxin disulfide + H2O <=> Thioredoxin + CDP (R02024, EC 1.17.4.1). Catalysed by ribonucleoside-diphosphate reductase alpha chain: ACTOB_000462, ACTOB_007435; ribonucleoside-diphosphate reductase beta chain: ACTOB_000463.
6) dCDP <=> dCTP. ATP + dCDP <=> ADP + dCTP (R02326, EC 2.7.4.6). Catalysed by nucleoside-diphosphate kinase: ndk.
7) New starting compound: UDP => dUDP. Reaction R02018 (ACTOB_000462, ACTOB_007435, ACTOB_000463), as in step 1 of reaction sequence 1.
8) dUDP <=> dUTP. Reaction R02331 (ndk), as in step 2 of reaction sequence 1.

Reaction sequence 4
1) L-Glutamine => Carbamoyl phosphate. 2 ATP + L-Glutamine + HCO3- + H2O <=> 2 ADP + Orthophosphate + L-Glutamate + Carbamoyl phosphate (R00575, EC 6.3.5.5). Catalysed by carbamoyl-phosphate synthase large subunit: carB (ACTOB_006740); carbamoyl-phosphate synthase small subunit: carA (ACTOB_006741).
2) Carbamoyl phosphate => N-Carbamoyl-L-aspartate. Carbamoyl phosphate + L-Aspartate <=> Orthophosphate + N-Carbamoyl-L-aspartate (R01397, EC 2.1.3.2). Catalysed by aspartate carbamoyltransferase catalytic subunit: ACTOB_006743.
3) N-Carbamoyl-L-aspartate <=> (S)-Dihydroorotate. (S)-Dihydroorotate + H2O <=> N-Carbamoyl-L-aspartate (R01993, EC 3.5.2.3). Catalysed by dihydroorotase: ACTOB_006742, ACTOB_006774.
4) (S)-Dihydroorotate <=> Orotate. (S)-Dihydroorotate + Quinone <=> Orotate + Hydroquinone (R01868, EC 1.3.5.2). Catalysed by dihydroorotate dehydrogenase: ACTOB_006739.
5) Orotate + 5-Phospho-alpha-D-ribose 1-diphosphate <=> Orotidine 5'-phosphate. Orotidine 5'-phosphate + Diphosphate <=> Orotate + 5-Phospho-alpha-D-ribose 1-diphosphate (R01870, EC 2.4.2.10). Catalysed by orotate phosphoribosyltransferase: pyrE (ACTOB_008459).
6) Orotidine 5'-phosphate => UMP. Orotidine 5'-phosphate <=> UMP + CO2 (R00965, EC 4.1.1.23). Catalysed by orotidine-5'-phosphate decarboxylase: pyrF (ACTOB_006737).

Reaction sequence 5 (genes listed for only part of it)
1) Uracil <=> 5,6-Dihydrouracil. Reaction R00978 or R00977. No gene is listed for this step.
2) 5,6-Dihydrouracil <=> 3-Ureidopropionate. 5,6-Dihydrouracil + H2O <=> 3-Ureidopropionate (R02269, EC 3.5.2.2). Catalysed by dihydropyrimidinase: hydA (ACTOB_005910).
3) 3-Ureidopropionate => beta-Alanine. 3-Ureidopropionate + H2O <=> beta-Alanine + CO2 + Ammonia (R00905, EC 3.5.1.6). Catalysed by beta-ureidopropionase: ACTOB_005909; beta-ureidopropionase / N-carbamoyl-L-amino-acid hydrolase: ACTOB_004736.
4) New starting compound: Thymine <=> (R)-5,6-Dihydrothymine. Reaction R01415 or R11026. No gene is listed for this step.
5) (R)-5,6-Dihydrothymine <=> (R)-3-Ureidoisobutyrate. (R)-5,6-Dihydrothymine + H2O <=> (R)-3-Ureidoisobutyrate (R03055, EC 3.5.2.2). Catalysed by dihydropyrimidinase: hydA.
6) (R)-3-Ureidoisobutyrate => (R)-3-Amino-2-methylpropanoate. (R)-3-Ureidoisobutyrate + H2O <=> (R)-3-Amino-2-methylpropanoate + CO2 + Ammonia (R04666, EC 3.5.1.6). Catalysed by beta-ureidopropionase: ACTOB_005909; beta-ureidopropionase / N-carbamoyl-L-amino-acid hydrolase: ACTOB_004736.

Further reactions
Uracil => UMP. UMP + Diphosphate <=> Uracil + 5-Phospho-alpha-D-ribose 1-diphosphate (R00966, EC 2.4.2.9). Catalysed by uracil phosphoribosyltransferase: upp (ACTOB_008089); pyrimidine operon attenuation protein / uracil phosphoribosyltransferase: pyrR (ACTOB_006744).
UMP => Uridine. UMP + H2O <=> Uridine + Orthophosphate (R00963, EC 3.1.3.5). Catalysed by 5'-nucleotidase: ACTOB_000725; 5'-nucleotidase: ACTOB_001876; 5'/3'-nucleotidase: ACTOB_001471, surE (ACTOB_005314).
Uracil <=> Pseudouridine 5'-phosphate. Uracil + D-Ribose 5-phosphate <=> Pseudouridine 5'-phosphate + H2O (R01055, EC 4.2.1.70). Catalysed by pseudouridylate synthase: ACTOB_007407.
dUMP => dUDP. ATP + dUMP <=> ADP + dUDP (R02098, EC 2.7.4.9). Catalysed by dTMP kinase: tmk.
dUMP => Deoxyuridine. dUMP + H2O <=> Deoxyuridine + Orthophosphate (R02102, EC 3.1.3.5). Catalysed by 5'-nucleotidase: ACTOB_000725; 5'-nucleotidase: ACTOB_001876; 5'/3'-nucleotidase: ACTOB_001471, surE.
Deoxyuridine => dUMP. ATP + Deoxyuridine <=> ADP + dUMP (R02099, EC 2.7.1.21). Catalysed by thymidine kinase: ACTOB_006143, ACTOB_008559.
Deoxyuridine <=> Uracil. Deoxyuridine + Orthophosphate <=> Uracil + 2-Deoxy-D-ribose 1-phosphate (R02484, EC 2.4.2.4). Catalysed by thymidine phosphorylase: ACTOB_008103.
dTMP => Thymidine. dTMP + H2O <=> Thymidine + Orthophosphate (R01569, EC 3.1.3.5). Catalysed by 5'-nucleotidase: ACTOB_000725; 5'-nucleotidase: ACTOB_001876; 5'/3'-nucleotidase: ACTOB_001471, surE.
Thymidine => dTMP. ATP + Thymidine <=> ADP + dTMP (R01567, EC 2.7.1.21). Catalysed by thymidine kinase: ACTOB_006143, ACTOB_008559.
Thymidine <=> Thymine + 2-Deoxy-D-ribose 1-phosphate. Thymidine + Orthophosphate <=> Thymine + 2-Deoxy-D-ribose 1-phosphate (R01570, EC 2.4.2.4). Catalysed by thymidine phosphorylase: ACTOB_008103.
dTTP => dTMP. dTTP + H2O <=> dTMP + Diphosphate (R11323, EC 3.6.1.-). Catalysed by nucleoside triphosphate pyrophosphatase: ACTOB_008060.
UTP => UMP. UTP + H2O <=> UMP + Diphosphate (R00662, EC 3.6.1.-). Catalysed by nucleoside triphosphate pyrophosphatase: ACTOB_008060.
CTP => CMP. CTP + H2O <=> CMP + Diphosphate (R00515, EC 3.6.1.-). Catalysed by nucleoside triphosphate pyrophosphatase: ACTOB_008060.
CMP => Cytidine. CMP + H2O <=> Cytidine + Orthophosphate (R00511, EC 3.1.3.5). Catalysed by 5'-nucleotidase: ACTOB_000725; 5'-nucleotidase: ACTOB_001876; 5'/3'-nucleotidase: ACTOB_001471, surE.
CMP <=> CDP. ATP + CMP <=> ADP + CDP (R00512, EC 2.7.4.25). Catalysed by CMP/dCMP kinase: cmk (ACTOB_006572).
dCMP => Deoxycytidine. dCMP + H2O <=> Deoxycytidine + Orthophosphate (R01664, EC 3.1.3.5). Catalysed by 5'-nucleotidase: ACTOB_000725; 5'-nucleotidase: ACTOB_001876; 5'/3'-nucleotidase: ACTOB_001471, surE.
dCMP <=> dCDP. ATP + dCMP <=> ADP + dCDP (R01665, EC 2.7.4.25). Catalysed by CMP/dCMP kinase: cmk.
2'-Deoxy-5-hydroxymethylcytidine-5'-diphosphate => 2'-Deoxy-5-hydroxymethylcytidine-5'-triphosphate. 2'-Deoxy-5-hydroxymethylcytidine-5'-diphosphate + ATP <=> 2'-Deoxy-5-hydroxymethylcytidine-5'-triphosphate + ADP (R00139, EC 2.7.4.6). Catalysed by nucleoside-diphosphate kinase: ndk.
Deoxycytidine => Deoxyuridine. Deoxycytidine + H2O <=> Deoxyuridine + Ammonia (R02485, EC 3.5.4.5). Catalysed by cytidine deaminase: ACTOB_008104.
dCTP => dUTP. dCTP + H2O <=> dUTP + Ammonia (R02325, EC 3.5.4.13). Catalysed by dCTP deaminase: dcd (ACTOB_000065).
Cytidine => Uridine. Cytidine + H2O <=> Uridine + Ammonia (R01878, EC 3.5.4.5). Catalysed by cytidine deaminase: ACTOB_008104.
2',3'-Cyclic UMP => 3'-UMP. 2',3'-Cyclic UMP + H2O <=> 3'-UMP (R03538, EC 3.1.4.16). Catalysed by 2',3'-cyclic-nucleotide 2'-phosphodiesterase / 3'-nucleotidase: ACTOB_001463.
3'-UMP => Uridine. 3'-UMP + H2O <=> Uridine + Orthophosphate (R01877, EC 3.1.3.6). Catalysed by 2',3'-cyclic-nucleotide 2'-phosphodiesterase / 3'-nucleotidase: ACTOB_001463; 5'/3'-nucleotidase: ACTOB_001471, surE.
2',3'-Cyclic CMP => 3'-CMP. 2',3'-Cyclic CMP + H2O <=> 3'-CMP (R03929, EC 3.1.4.16). Catalysed by 2',3'-cyclic-nucleotide 2'-phosphodiesterase / 3'-nucleotidase: ACTOB_001463.
3'-CMP => Cytidine. 3'-CMP + H2O <=> Cytidine + Orthophosphate (R02370, EC 3.1.3.6). Catalysed by 2',3'-cyclic-nucleotide 2'-phosphodiesterase / 3'-nucleotidase: ACTOB_001463; 5'/3'-nucleotidase: ACTOB_001471, surE.

Compounds on the reference map, across all species
UDP; DNA; RNA; CMP; CTP; L-Glutamine; UTP; Urea; beta-Alanine; UMP; Uracil; CDP; 5-Phospho-alpha-D-ribose 1-diphosphate; Carbamoyl phosphate; Thymine; Thymidine; 3-Oxopropanoate; dCMP; Orotate; Uridine; (S)-Dihydroorotate; dTDP; dTMP; dUMP; Cytosine; Malonate; 5,6-Dihydrouracil; N-Carbamoyl-L-aspartate; dCTP; dTTP; dUTP; Cytidine; Deoxyuridine; 2-Deoxy-D-ribose 1-phosphate; dCDP; Barbiturate; Deoxycytidine; 3',5'-Cyclic CMP; 3-Hydroxypropanoate; Orotidine 5'-phosphate; Pseudouridine 5'-phosphate; (R)-3-Amino-2-methylpropanoate; dUDP; 3'-UMP; Carbamate; Pseudouridine; Methylmalonate; 2',3'-Cyclic CMP; 2',3'-Cyclic UMP; 5-Methylcytosine; 3-Ureidopropionate; 5-Hydroxymethyldeoxycytidylate; 5-Methylbarbiturate; 3'-CMP; P1,P4-Bis(5'-uridyl) tetraphosphate; 2'-Deoxy-5-hydroxymethylcytidine-5'-diphosphate; 2'-Deoxy-5-hydroxymethylcytidine-5'-triphosphate; 3-Oxo-3-ureidopropanoate; (Z)-3-Ureidoacrylate peracid; (Z)-3-Peroxyaminoacrylate; Aminoacrylate; Ureidoacrylate; 3-Oxo-3-ureidoisobutyrate; (R)-5,6-Dihydrothymine; (R)-3-Ureidoisobutyrate; 3',5'-Cyclic UMP

This pathway is Pyrimidine metabolism - Actinoplanes oblitus.
KEGG pathway aou00240
Class: Metabolism > Nucleotide metabolism

Modules complete in this genome
Pyrimidine ribonucleotide biosynthesis, UMP => UDP/UTP,CDP/CTP (M00052)
Deoxyribonucleotide biosynthesis, ADP/GDP/CDP/UDP => dATP/dGTP/dCTP/dUTP (M00053)
Pyrimidine deoxyribonucleotide biosynthesis, UDP => dTTP (M00938)

Related pathways
Pentose phosphate pathway; Arginine biosynthesis; Alanine, aspartate and glutamate metabolism; Valine, leucine and isoleucine degradation; beta-Alanine metabolism
